Pinene, camphor and geraniol degradation - Hymenobacter aerilatus
KEGG pathway haei00907
Organism: Hymenobacter aerilatus (Prokaryotes > Bacteria > Bacteroidota > Hymenobacter)
The steps and any description are KEGG's general ones. This genome's genes are matched to them by orthology.
Class: Metabolism > Metabolism of terpenoids and polyketides

## Reactions
- 3-Hydroxy-3-(4-methylpent-3-en-1-yl)glutaryl-CoA => 7-Methyl-3-oxo-6-octenoyl-CoA. 3-Hydroxy-3-(4-methylpent-3-en-1-yl)glutaryl-CoA <=> 7-Methyl-3-oxo-6-octenoyl-CoA + Acetate (R08090, EC 4.1.3.4). Catalysed by hydroxymethylglutaryl-CoA lyase: MUN82_08285.
- 7-Methyl-3-oxo-6-octenoyl-CoA => 5-Methylhex-4-enoyl-CoA. 7-Methyl-3-oxo-6-octenoyl-CoA + CoA <=> 5-Methylhex-4-enoyl-CoA + Acetyl-CoA (R08091, EC 2.3.1.16). Catalysed by acetyl-CoA acyltransferase: MUN82_15465.
- 5-Methyl-3-oxo-4-hexenoyl-CoA => 3-Methylcrotonyl-CoA. 5-Methyl-3-oxo-4-hexenoyl-CoA + CoA <=> 3-Methylcrotonyl-CoA + Acetyl-CoA (R08095, EC 2.3.1.16). Catalysed by acetyl-CoA acyltransferase: MUN82_15465.
